XMP biosynthesis via de novo pathway in Hoylesella saccharolytica F0055

Class: Purine metabolism. Proteins placed by automatic annotation (unreviewed entries).

Sub-pathway: XMP from IMP
Step 1 of 1: IMP dehydrogenase (EC 1.1.1.205). Genes: guaB (HMPREF9151_02599, L1MXA9)
  IMP + NAD(+) + H2O = XMP + NADH + H(+) [RHEA:11708]
